Pathway: Inositol phosphate metabolism - Torulaspora delbrueckii
KEGG pathway tdl00562
Organism: Torulaspora delbrueckii (Eukaryotes > Fungi > Ascomycetes > Saccharomycetes)
Derived from the reference map by orthology, which does not show that the pathway is active here.
Class: Metabolism > Carbohydrate metabolism

Inositol phosphate metabolism, PI=> PIP2 => Ins(1,4,5)P3 => Ins(1,3,4,5)P4 (module M00130, partly present)
Step 1: 1-Phosphatidyl-D-myo-inositol => 1-Phosphatidyl-1D-myo-inositol 4-phosphate. ATP + 1-Phosphatidyl-D-myo-inositol <=> ADP + 1-Phosphatidyl-1D-myo-inositol 4-phosphate (R03361, EC 2.7.1.67). Catalysed by phosphatidylinositol 4-kinase A: TDEL0E05570 (TDEL_0E05570); phosphatidylinositol 4-kinase type 2: TDEL0D01350 (TDEL_0D01350); phosphatidylinositol 4-kinase B: TDEL0C06160 (TDEL_0C06160).
Step 2: 1-Phosphatidyl-1D-myo-inositol 4-phosphate => 1-Phosphatidyl-D-myo-inositol 4,5-bisphosphate. ATP + 1-Phosphatidyl-1D-myo-inositol 4-phosphate <=> ADP + 1-Phosphatidyl-D-myo-inositol 4,5-bisphosphate (R03469, EC 2.7.1.68). Catalysed by 1-phosphatidylinositol-4-phosphate 5-kinase: TDEL0F05420 (TDEL_0F05420).
Step 3: 1-Phosphatidyl-D-myo-inositol 4,5-bisphosphate => D-myo-Inositol 1,4,5-trisphosphate. 1-Phosphatidyl-D-myo-inositol 4,5-bisphosphate + H2O <=> D-myo-Inositol 1,4,5-trisphosphate + 1,2-Diacyl-sn-glycerol (R03435, EC 3.1.4.11). Catalysed by phosphatidylinositol phospholipase C, delta: TDEL0G04680 (TDEL_0G04680).
Step 4: D-myo-Inositol 1,4,5-trisphosphate => 1D-myo-Inositol 1,3,4,5-tetrakisphosphate. Reaction R03433. No gene is listed for this step.

Further reactions
* 1D-myo-Inositol 3-phosphate => myo-Inositol. 1D-myo-Inositol 3-phosphate + H2O <=> myo-Inositol + Orthophosphate (R01187, EC 3.1.3.25). Catalysed by myo-inositol-1(or 4)-monophosphatase: TDEL0E03410 (TDEL_0E03410).
* 1D-myo-Inositol 1,3,4,6-tetrakisphosphate => 1D-myo-Inositol 1,3,4,5,6-pentakisphosphate. ATP + 1D-myo-Inositol 1,3,4,6-tetrakisphosphate <=> ADP + 1D-myo-Inositol 1,3,4,5,6-pentakisphosphate (R03478, EC 2.7.1.140). Catalysed by inositol-polyphosphate multikinase: TDEL0F04950 (TDEL_0F04950).
* 1D-myo-Inositol 1,3,4,5,6-pentakisphosphate => Phytic acid. Phytic acid + ADP <=> 1D-myo-Inositol 1,3,4,5,6-pentakisphosphate + ATP (R05202, EC 2.7.1.158). Catalysed by inositol-pentakisphosphate 2-kinase: TDEL0E02850 (TDEL_0E02850).
* 1-Phosphatidyl-D-myo-inositol => Inositol 1-phosphate. 1-Phosphatidyl-D-myo-inositol + H2O <=> Inositol 1-phosphate + 1,2-Diacyl-sn-glycerol (R03332, EC 3.1.4.11). Catalysed by phosphatidylinositol phospholipase C, delta: TDEL0G04680.
* Inositol 1-phosphate => myo-Inositol. Inositol 1-phosphate + H2O <=> myo-Inositol + Orthophosphate (R01185, EC 3.1.3.25). Catalysed by myo-inositol-1(or 4)-monophosphatase: TDEL0E03410.
* Glycerone phosphate => D-Glyceraldehyde 3-phosphate. D-Glyceraldehyde 3-phosphate <=> Glycerone phosphate (R01015, EC 5.3.1.1). Catalysed by triosephosphate isomerase (TIM): TDEL0D03380 (TDEL_0D03380).
* myo-Inositol => D-Glucuronate. myo-Inositol + Oxygen <=> D-Glucuronate + H2O (R01184, EC 1.13.99.1). Catalysed by inositol oxygenase: TDEL0F02590 (TDEL_0F02590).
* myo-Inositol => 1-Phosphatidyl-D-myo-inositol. CDP-diacylglycerol + myo-Inositol <=> CMP + 1-Phosphatidyl-D-myo-inositol (R01802, EC 2.7.8.11). Catalysed by CDP-diacylglycerol--inositol 3-phosphatidyltransferase: TDEL0F03180 (TDEL_0F03180).
* 1-Phosphatidyl-D-myo-inositol => 1-Phosphatidyl-1D-myo-inositol 3-phosphate. ATP + 1-Phosphatidyl-D-myo-inositol <=> ADP + 1-Phosphatidyl-1D-myo-inositol 3-phosphate (R03362, EC 2.7.1.137). Catalysed by phosphatidylinositol 3-kinase: TDEL0F05250 (TDEL_0F05250).
* 1-Phosphatidyl-1D-myo-inositol 3-phosphate => 1-Phosphatidyl-D-myo-inositol. 1-Phosphatidyl-1D-myo-inositol 3-phosphate + H2O <=> 1-Phosphatidyl-D-myo-inositol + Orthophosphate (R03363, EC 3.1.3.67). Catalysed by phosphatidylinositol-3,4,5-trisphosphate 3-phosphatase and dual-specificity protein phosphatase PTEN: TDEL0B05030 (TDEL_0B05030).
* Phosphatidylinositol-3,4,5-trisphosphate => 1-Phosphatidyl-D-myo-inositol 4,5-bisphosphate. Phosphatidylinositol-3,4,5-trisphosphate + H2O <=> 1-Phosphatidyl-D-myo-inositol 4,5-bisphosphate + Orthophosphate (R04513, EC 3.1.3.67). Catalysed by phosphatidylinositol-3,4,5-trisphosphate 3-phosphatase and dual-specificity protein phosphatase PTEN: TDEL0B05030.
* 1-Phosphatidyl-D-myo-inositol 4,5-bisphosphate => 1-Phosphatidyl-1D-myo-inositol 4-phosphate. 1-Phosphatidyl-D-myo-inositol 4,5-bisphosphate + H2O <=> 1-Phosphatidyl-1D-myo-inositol 4-phosphate + Orthophosphate (R04404, EC 3.1.3.36). Catalysed by synaptojanin: TDEL0F01260 (TDEL_0F01260), TDEL0H03050 (TDEL_0H03050).
* 1-Phosphatidyl-1D-myo-inositol 3-phosphate => 1-Phosphatidyl-1D-myo-inositol 3,5-bisphosphate. ATP + 1-Phosphatidyl-1D-myo-inositol 3-phosphate <=> ADP + 1-Phosphatidyl-1D-myo-inositol 3,5-bisphosphate (R05802, EC 2.7.1.150). Catalysed by 1-phosphatidylinositol-3-phosphate 5-kinase: TDEL0D02300 (TDEL_0D02300).
* 1-Phosphatidyl-1D-myo-inositol 3,5-bisphosphate => 1-Phosphatidyl-1D-myo-inositol 5-phosphate. 1-Phosphatidyl-1D-myo-inositol 3,5-bisphosphate + H2O <=> 1-Phosphatidyl-1D-myo-inositol 5-phosphate + Orthophosphate (R10928, EC 3.1.3.95). Catalysed by myotubularin-related protein 6/7/8: TDEL0C03540 (TDEL_0C03540).
* Phosphatidylinositol-3,4,5-trisphosphate => 1-Phosphatidyl-1D-myo-inositol 3,4-bisphosphate. Phosphatidylinositol-3,4,5-trisphosphate + H2O <=> 1-Phosphatidyl-1D-myo-inositol 3,4-bisphosphate + Orthophosphate (R09827, EC 3.1.3.36). Catalysed by synaptojanin: TDEL0F01260, TDEL0H03050.
* 1-Phosphatidyl-1D-myo-inositol 3,5-bisphosphate => 1-Phosphatidyl-1D-myo-inositol 3-phosphate. 1-Phosphatidyl-1D-myo-inositol 3,5-bisphosphate + H2O <=> 1-Phosphatidyl-1D-myo-inositol 3-phosphate + Orthophosphate (R12124, EC 3.1.3.-). Catalysed by phosphatidylinositol 3,5-bisphosphate 5-phosphatase: TDEL0A00330 (TDEL_0A00330).
* 1-Phosphatidyl-1D-myo-inositol 4-phosphate => 1-Phosphatidyl-D-myo-inositol. 1-Phosphatidyl-1D-myo-inositol 4-phosphate + H2O <=> 1-Phosphatidyl-D-myo-inositol + Orthophosphate (R11680, EC 3.1.3.-). Catalysed by phosphatidylinositol 4-phosphatase: TDEL0F00280 (TDEL_0F00280).
* myo-Inositol 4-phosphate => myo-Inositol. myo-Inositol 4-phosphate + H2O <=> myo-Inositol + Orthophosphate (R01186, EC 3.1.3.25). Catalysed by myo-inositol-1(or 4)-monophosphatase: TDEL0E03410.
* D-myo-Inositol 1,4,5-trisphosphate => 1D-myo-Inositol 1,4,5,6-tetrakisphosphate. ATP + D-myo-Inositol 1,4,5-trisphosphate <=> ADP + 1D-myo-Inositol 1,4,5,6-tetrakisphosphate (R05800, EC 2.7.1.151). Catalysed by inositol-polyphosphate multikinase: TDEL0F04950.
* 1D-myo-Inositol 1,4,5,6-tetrakisphosphate => 1D-myo-Inositol 1,3,4,5,6-pentakisphosphate. ATP + 1D-myo-Inositol 1,4,5,6-tetrakisphosphate <=> ADP + 1D-myo-Inositol 1,3,4,5,6-pentakisphosphate (R05801, EC 2.7.1.151). Catalysed by inositol-polyphosphate multikinase: TDEL0F04950.
* D-Glucose 6-phosphate <=> 1D-myo-Inositol 3-phosphate (R07324, EC 5.5.1.4). Catalysed by myo-inositol-1-phosphate synthase: TDEL0C03580 (TDEL_0C03580).
